Glycine cleavage in Lichenihabitans psoromatis PAMC 29148

Genome GCF_004323635.1 (Alphaproteobacteria); 2 of 5 orthologous groups present.

- GcvT, Glycine cleavage system protein T (aminomethyltransferase) (COG0404; EC 2.1.2.10): EY713_RS00070 (WP_245572830.1, 378 aa), EY713_RS00100 (WP_131119057.1, 753 aa), EY713_RS12025 (WP_131115150.1, 992 aa), EY713_RS14080 (WP_131115830.1, 837 aa), EY713_RS20720 (WP_131118766.1, 804 aa), EY713_RS21140 (WP_131120044.1, 991 aa), EY713_RS21640 (WP_165491243.1, 800 aa), EY713_RS21850 (WP_131120149.1, 383 aa)
- Lpd, Dihydrolipoyl dehydrogenase (COG1249; EC 1.8.1.4): EY713_RS01455 (WP_131113234.1, 470 aa), EY713_RS10500 (WP_131119546.1, 464 aa), EY713_RS14820 (WP_165491142.1, 468 aa), EY713_RS15260 (WP_131116251.1, 459 aa), EY713_RS17840 (WP_131117488.1, 480 aa), EY713_RS23140 (WP_281015371.1, 244 aa), EY713_RS23315 (WP_281015370.1, 256 aa)
Not found in this genome: GcvP1 (COG0403), GcvP2 (COG1003), GcvH (COG0509)
